A KEGG organism pathway
Organism: Chitinophaga pollutisoli (Prokaryotes > Bacteria > Bacteroidota > Chitinophaga)
Genes are placed on KEGG's reference pathway by orthology. The organism may not use every step.
Only part of this genome's gene assignments is listed here.

Reaction sequence 1 (genes listed for only part of it):
Step 1: D-Glyceraldehyde 3-phosphate + Pyruvate <=> 1-Deoxy-D-xylulose 5-phosphate. Pyruvate + D-Glyceraldehyde 3-phosphate <=> 1-Deoxy-D-xylulose 5-phosphate + CO2 (R05636, EC 2.2.1.7). Catalysed by 1-deoxy-D-xylulose-5-phosphate synthase: dxs (WJU16_15115).
Step 2: 1-Deoxy-D-xylulose 5-phosphate => 2-C-Methyl-D-erythritol 4-phosphate. 2-C-Methyl-D-erythritol 4-phosphate + NADP+ <=> 1-Deoxy-D-xylulose 5-phosphate + NADPH + H+ (R05688, EC 1.1.1.267). Catalysed by 1-deoxy-D-xylulose-5-phosphate reductoisomerase: dxr (WJU16_06685).
Step 3: 2-C-Methyl-D-erythritol 4-phosphate => 4-(Cytidine 5'-diphospho)-2-C-methyl-D-erythritol. Reaction R05633.
Step 4: 4-(Cytidine 5'-diphospho)-2-C-methyl-D-erythritol => 2-Phospho-4-(cytidine 5'-diphospho)-2-C-methyl-D-erythritol. 4-(Cytidine 5'-diphospho)-2-C-methyl-D-erythritol + ATP <=> 2-Phospho-4-(cytidine 5'-diphospho)-2-C-methyl-D-erythritol + ADP (R05634, EC 2.7.1.148). Catalysed by 4-diphosphocytidyl-2-C-methyl-D-erythritol kinase: ispE (WJU16_25975).
Step 5: 2-Phospho-4-(cytidine 5'-diphospho)-2-C-methyl-D-erythritol => 2-C-Methyl-D-erythritol 2,4-cyclodiphosphate. 2-Phospho-4-(cytidine 5'-diphospho)-2-C-methyl-D-erythritol <=> 2-C-Methyl-D-erythritol 2,4-cyclodiphosphate + CMP (R05637, EC 4.6.1.12). Catalysed by 2-C-methyl-D-erythritol 2,4-cyclodiphosphate synthase: ispF (WJU16_10750).
Step 6: 2-C-Methyl-D-erythritol 2,4-cyclodiphosphate => 1-Hydroxy-2-methyl-2-butenyl 4-diphosphate. 2-C-Methyl-D-erythritol 2,4-cyclodiphosphate + 2 Reduced ferredoxin <=> 1-Hydroxy-2-methyl-2-butenyl 4-diphosphate + H2O + 2 Oxidized ferredoxin (R08689, EC 1.17.7.1). Catalysed by (E)-4-hydroxy-3-methylbut-2-enyl-diphosphate synthase: ispG (WJU16_14310). Alternatively: 1-Hydroxy-2-methyl-2-butenyl 4-diphosphate + H2O + Oxidized flavodoxin <=> 2-C-Methyl-D-erythritol 2,4-cyclodiphosphate + Reduced flavodoxin (R10859, EC 1.17.7.3). Catalysed by (E)-4-hydroxy-3-methylbut-2-enyl-diphosphate synthase: ispG.
Step 7: 1-Hydroxy-2-methyl-2-butenyl 4-diphosphate => Isopentenyl diphosphate. Reaction R05884.
Step 8: Isopentenyl diphosphate <=> Dimethylallyl diphosphate (R01123, EC 5.3.3.2). Catalysed by isopentenyl-diphosphate Delta-isomerase: idi (WJU16_11245).

Further reactions:
trans,trans-Farnesyl diphosphate => di-trans,poly-cis-Undecaprenyl diphosphate. trans,trans-Farnesyl diphosphate + 8 Isopentenyl diphosphate <=> di-trans,poly-cis-Undecaprenyl diphosphate + 8 Diphosphate (R06447, EC 2.5.1.31). Catalysed by undecaprenyl diphosphate synthase: uppS (WJU16_11495), uppS (WJU16_11500).

This pathway is Terpenoid backbone biosynthesis - Chitinophaga pollutisoli.
KEGG pathway cpol00900
Class: Metabolism > Metabolism of terpenoids and polyketides

Terpenoids, also known as isoprenoids, are a large class of natural products consisting of isoprene (C5) units. There are two biosynthetic pathways, the mevalonate pathway and the non-mevalonate pathway or the MEP/DOXP pathway, for the terpenoid building blocks: isopentenyl diphosphate (IPP) and dimethylallyl diphosphate (DMAPP). The action of prenyltransferases then generates higher-order building blocks: geranyl diphosphate (GPP), farsenyl diphosphate (FPP), and geranylgeranyl diphosphate (GGPP), which are the precursors of monoterpenoids (C10), sesquiterpenoids (C15), and diterpenoids (C20), respectively. Condensation of these building blocks gives rise to the precursors of sterols (C30) and carotenoids (C40). The MEP/DOXP pathway is absent in higher animals and fungi, but in green plants the MEP/DOXP and mevalonate pathways co-exist in separate cellular compartments. The MEP/DOXP pathway, operating in the plastids, is responsible for the formation of essential oil monoterpenes and linalyl acetate, some sesquiterpenes, diterpenes, and carotenoids and phytol. The mevalonate pathway, operating in the cytosol, gives rise to triterpenes, sterols, and most sesquiterpenes.

Modules complete in this genome:
C5 isoprenoid biosynthesis, non-mevalonate pathway (M00096)
